CDP-diacylglycerol biosynthesis in Levilactobacillus hammesii DSM 16381

Class: Phospholipid metabolism. Proteins placed by automatic annotation (unreviewed entries).

Sub-pathway: CDP-diacylglycerol from sn-glycerol 3-phosphate
Step 3 of 3: phosphatidate cytidylyltransferase (EC 2.7.7.41). Genes: FD28_GL001736 (A0A0R1UWP1)
  a 1,2-diacyl-sn-glycero-3-phosphate + CTP + H(+) = a CDP-1,2-diacyl-sn-glycerol + diphosphate [RHEA:16229]
